A KEGG organism pathway
Organism: Tistrella mobilis (Prokaryotes > Bacteria > Alphaproteobacteria > Tistrella)
Genes are placed on KEGG's reference pathway by orthology. The organism may not use every step.

Reaction sequence 1
(1) D-Fructose 6-phosphate <=> D-Mannose 6-phosphate. D-Mannose 6-phosphate <=> D-Fructose 6-phosphate (R00772, EC 5.3.1.8). Catalysed by mannose-1-phosphate guanylyltransferase / mannose-6-phosphate isomerase: algA (TMO_0715).
(2) D-Mannose 6-phosphate <=> D-Mannose 1-phosphate (R01818, EC 5.4.2.8). Catalysed by phosphomannomutase: exoC (TMO_0579).
(3) D-Mannose 1-phosphate => GDP-mannose. GTP + D-Mannose 1-phosphate <=> Diphosphate + GDP-mannose (R00885, EC 2.7.7.13). Catalysed by mannose-1-phosphate guanylyltransferase / mannose-6-phosphate isomerase: algA.

Further reactions
  D-Fructose => D-Fructose 6-phosphate. ATP + D-Fructose <=> ADP + D-Fructose 6-phosphate (R00760, EC 2.7.1.4). Catalysed by fructokinase: TMO_2561.
  D-Fructose 1,6-bisphosphate => D-Fructose 6-phosphate. D-Fructose 1,6-bisphosphate + H2O <=> D-Fructose 6-phosphate + Orthophosphate (R00762, EC 3.1.3.11). Catalysed by fructose-1,6-bisphosphatase II / sedoheptulose-1,7-bisphosphatase: ywjI (TMO_1942).
  D-Fructose 1,6-bisphosphate <=> D-Glyceraldehyde 3-phosphate. D-Fructose 1,6-bisphosphate <=> Glycerone phosphate + D-Glyceraldehyde 3-phosphate (R01068, EC 4.1.2.13). Catalysed by fructose-bisphosphate aldolase, class I: fbaB (TMO_0881).
  D-Glyceraldehyde 3-phosphate <=> Glycerone phosphate (R01015, EC 5.3.1.1). Catalysed by triosephosphate isomerase (TIM): tpiA (TMO_1750).
  D-Fructose 1-phosphate <=> Glycerone phosphate + D-Glyceraldehyde (R02568, EC 4.1.2.13). Catalysed by fructose-bisphosphate aldolase, class I: fbaB.
  D-Fructose 1-phosphate => D-Fructose 1,6-bisphosphate. ATP + D-Fructose 1-phosphate <=> ADP + D-Fructose 1,6-bisphosphate (R13203, EC 2.7.1.56). Catalysed by 1-phosphofructokinase: fruK (TMO_0421).
  D-Fructose => D-Fructose 1-phosphate. Protein N(pi)-phospho-L-histidine + D-Fructose <=> Protein histidine + D-Fructose 1-phosphate (R03232, EC 2.7.1.202). Catalysed by fructose PTS system EIIBC or EIIC component: fruA (TMO_0422).
  D-Mannose => D-Mannose 6-phosphate. Protein N(pi)-phospho-L-histidine + D-Mannose <=> Protein histidine + D-Mannose 6-phosphate (R02630, EC 2.7.1.191). Catalysed by mannose PTS system EIIA component: manX (TMO_0172).
  L-Fuculose 1-phosphate => (S)-Lactaldehyde + Glycerone phosphate. L-Fuculose 1-phosphate <=> Glycerone phosphate + (S)-Lactaldehyde (R02262, EC 4.1.2.17). Catalysed by L-fuculose-phosphate aldolase: TMO_b0354.
  D-Allose 6-phosphate <=> D-Allulose 6-phosphate (R09030, EC 5.3.1.6). Catalysed by ribose 5-phosphate isomerase B: ywlF (TMO_1826).

Name of this pathway: Fructose and mannose metabolism - Tistrella mobilis
KEGG pathway tmo00051
Class: Metabolism > Carbohydrate metabolism

Modules complete in this genome
  GDP-Man biosynthesis, Fru-6P => GDP-Man (M01000)
